# Glyoxylate and dicarboxylate metabolism - Neomoorella humiferrea
KEGG pathway mhui00630
Organism: Neomoorella humiferrea (Prokaryotes > Bacteria > Clostridia > Neomoorella)
Projected from a reference pathway through KEGG orthologs, so not all of it need apply to this organism.
Only part of this genome's gene assignments is listed here.
Class: Metabolism > Carbohydrate metabolism

Reactions
* Glycolate + Oxygen <=> Glyoxylate + Hydrogen peroxide (R00475, EC 1.1.3.15). Catalysed by glycolate dehydrogenase iron-sulfur subunit: lutA_1 (MHLNE_00430).
* Glycine => L-Serine. 5,10-Methylenetetrahydrofolate + Glycine + H2O <=> Tetrahydrofolate + L-Serine (R00945, EC 2.1.2.1). Catalysed by glycine hydroxymethyltransferase: glyA (MHLNE_24700).
* Glycine => Ammonia. Glycine + Tetrahydrofolate + NAD+ <=> 5,10-Methylenetetrahydrofolate + Ammonia + CO2 + NADH + H+ (R01221, EC 1.4.1.27). Catalysed by glycine cleavage system P protein (glycine dehydrogenase) subunit 1: gcvPA (MHLNE_19990); dihydrolipoyl dehydrogenase: lpd (MHLNE_17830); glycine cleavage system T protein (aminomethyltransferase): gcvT (MHLNE_20010); glycine cleavage system H protein: gcvH_1 (MHLNE_20000).
* Acetyl-CoA + Oxaloacetate <=> Citrate. Citrate + CoA <=> Acetyl-CoA + H2O + Oxaloacetate (R00351, EC 2.3.3.5). Catalysed by 2-methylcitrate synthase: prpC1 (MHLNE_03690).
* Formate <=> CO2. Formate + NAD+ <=> H+ + CO2 + NADH (R00519, EC 1.17.1.9). Catalysed by formate dehydrogenase subunit gamma: fdoI (MHLNE_04060).
* Glycolate => Glyoxylate. Glycolate + Acceptor <=> Glyoxylate + Reduced acceptor (R00476, EC 1.1.99.14). Catalysed by glycolate dehydrogenase iron-sulfur subunit: lutA_1.
* L-Glutamate => L-Glutamine. ATP + L-Glutamate + Ammonia <=> ADP + Orthophosphate + L-Glutamine (R00253, EC 6.3.1.2). Catalysed by glutamine synthetase: glnA_1 (MHLNE_13630), glnA_2 (MHLNE_13830), glnA_3 (MHLNE_17840).
* Hydroxypyruvate <=> 2-Hydroxy-3-oxopropanoate (R01394, EC 5.3.1.22). Catalysed by hydroxypyruvate isomerase: hyi (MHLNE_05170).
* D-Glycerate <=> 2-Hydroxy-3-oxopropanoate. D-Glycerate + NAD+ <=> 2-Hydroxy-3-oxopropanoate + NADH + H+ (R01745, EC 1.1.1.60). Catalysed by 2-hydroxy-3-oxopropionate reductase: garR_1 (MHLNE_05180), garR_2 (MHLNE_06210).
* D-Glycerate <=> 2-Hydroxy-3-oxopropanoate. D-Glycerate + NADP+ <=> 2-Hydroxy-3-oxopropanoate + NADPH + H+ (R01747, EC 1.1.1.60). Catalysed by 2-hydroxy-3-oxopropionate reductase: garR_1, garR_2.
* D-Glycerate => 2-Phospho-D-glycerate. D-Glycerate + ATP <=> 2-Phospho-D-glycerate + ADP (R08572, EC 2.7.1.165). Catalysed by glycerate 2-kinase: garK (MHLNE_03660).
* Acetate => Acetyl-CoA. ATP + Acetate + CoA <=> AMP + Diphosphate + Acetyl-CoA (R00235, EC 6.2.1.1). Catalysed by acetyl-CoA synthetase: acsA (MHLNE_22300).
* 4-Hydroxy-2-oxoglutarate <=> Pyruvate + Glyoxylate (R00470, EC 4.1.3.42). Catalysed by 2-dehydro-3-deoxyphosphogluconate aldolase / (4S)-4-hydroxy-2-oxoglutarate aldolase: kdgA (MHLNE_16320).
